Glycerol degradation via glycerol kinase pathway in Hymenobacter edaphi

Class: Polyol metabolism. Proteins placed by automatic annotation (unreviewed entries).

Sub-pathway: sn-glycerol 3-phosphate from glycerol
Step 1 of 1: glycerol kinase (EC 2.7.1.30). Genes: glpK (DLM85_20390, A0A328BA94)
  glycerol + ATP = sn-glycerol 3-phosphate + ADP + H(+) [RHEA:21644]
